EMBL GEMs Myroides injenensis M09 0166: Reactions with no subsystem
Organism: Myroides injenensis M09 0166
17 reactions and 11 genes.

1. Arsenate reductase (thioredoxin), EC 1.20.4.4
   Arsenate + Reduced thioredoxin => Arsenite + H2O + Oxidized thioredoxin  (cytosol)
   Genes: WP_010249771.1

2. Oxygen Independent coproporphyrinogen-III oxidase
   2 S-Adenosyl-L-methionine + Coproporphyrinogen III + 2 NADPH + 2 Ferredoxin (oxidized form 4:2) => 2 CO2 + 2 5'-Deoxyadenosine + 2 H+ + 2 L-Methionine + 2 NADP+ + Protoporphyrinogen IX + 2 Ferredoxin (reduced form 4:2)  (cytosol)
   Genes: WP_010252743.1

3. Biomass reaction
   0.000215957 10-Formyltetrahydrofolate + 0.497466 L-Alanine + 0.000215957 S-Adenosyl-L-methionine + 0.286451 L-Arginine + 0.233442 L-Asparagine + 0.233442 L-Aspartate + 52.4155 ATP + 0.00504062 Calcium + 0.00504062 Chloride + 0.000557809 CoA + 9.68419e-05 Co2+ + 0.129292 CTP + 0.000686609 Cu2+ + 0.0886878 L-Cysteine + 0.0253397 DATP + 0.0261638 DCTP + 0.0261638 DGTP + 0.0253397 DTTP + 0.000215957 FAD + 0.00650293 Fe2+ + 0.00756142 Fe3+ + 0.254849 L-Glutamine + 0.254849 L-Glutamate + 0.59329 Glycine + 0.208303 GTP + 47.0666 H2O + 0.0917461 L-Histidine + 0.281354 L-Isoleucine + 0.189029 Potassium + 0.436303 L-Leucine + 0.332324 L-Lysine + 0.148832 L-Methionine + 0.00840103 Magnesium + 0.000215957 5,10-Methylenetetrahydrofolate + 0.000669178 Mn2+ + 9.68419e-05 Menaquinol 8 + 0.00177318 NAD+ + 0.000432883 NADP+ + 0.179414 L-Phenylalanine + 0.214074 L-Proline + 0.000215957 Pyridoxal 5'-phosphate + 0.000215957 Riboflavin + 0.208977 L-Serine + 0.004201 Sulfate + 0.000215957 5,6,7,8-Tetrahydrofolate + 0.000215957 Thiamine diphosphate + 0.245675 L-Threonine + 0.0550478 L-Tryptophan + 0.133541 L-Tyrosine + 0.0968419 Undecaprenyl-diphospho-N-acetylmuramoyl-(N-acetylglucosamine)-L-ala-D-glu-meso-2,6-diaminopimeloyl-D-ala-D-ala + 0.139553 UTP + 0.409798 L-Valine + 0.000330231 Zinc => 52.2462 ADP + 52.2462 H+ + 52.242 Phosphate + 0.749462 Diphosphate  (cytosol)

4. 3 hydroxyacyl CoA dehydratase  3 hydroxydodecanoyl CoA
   (S)-3-Hydroxydodecanoyl-CoA <=> H2O + Trans Dodec 2 enoyl CoA  (cytosol)
   Genes: WP_010255449.1

5. Glutathione peroxidase
   Oxidized glutathione + 2 H2O <=> 2 Reduced glutathione + Hydrogen peroxide  (extracellular space)
   Genes: WP_010254903.1

6. 3 hydroxyacyl CoA dehydrogenase  acetoacetyl CoA
   Acetoacetyl-CoA + H+ + NADH <=> NAD+ + S 3 Hydroxybutyryl CoA  (cytosol)
   Genes: WP_010249995.1 or WP_010252351.1

7. 3 hydroxyacyl CoA dehydratase  3 hydroxybutanoyl CoA
   S 3 Hydroxybutyryl CoA <=> Crotonoyl-CoA + H2O  (cytosol)
   Genes: WP_010255449.1

8. 2-hydroxyhepta-2,4-diene-1,7-dioate isomerase
   2-Hydroxyhepta-2-4-dienedioate <=> 2-Oxohept-3-ene-1,7-dioate  (cytosol)

9. Hydroxymethylglutaryl CoA synthase (ir), EC 2.3.3.10
   Acetoacetyl-CoA + Acetyl-CoA + H2O => CoA + H+ + Hydroxymethylglutaryl CoA  (cytosol)

10. Hydroxymethylglutaryl CoA reductase (ir), EC 1.1.1.34
   2 H+ + 2 NADPH + Hydroxymethylglutaryl CoA => CoA + 2 NADP+ + R Mevalonate  (cytosol)
   Genes: WP_010255926.1

11. IMP cyclohydrolase, EC 3.5.4.10
   5-Formamido-1-(5-phospho-D-ribosyl)imidazole-4-carboxamide => H2O + IMP  (cytosol)
   Genes: WP_010254556.1

12. Nicotinate phosphoribosyltransferase
   Nicotinate D-ribonucleotide + Diphosphate <=> H+ + Nicotinate + 5-Phospho-alpha-D-ribose 1-diphosphate  (cytosol)

13. Phosphoglycerate kinase
   3-Phospho-D-glyceroyl phosphate + ADP <=> 3-Phospho-D-glycerate + ATP  (cytosol)
   Genes: WP_010255673.1

14. Phosphoglycerate mutase, EC 5.4.2.12
   3-Phospho-D-glycerate <=> D-Glycerate 2-phosphate  (cytosol)
   Genes: WP_010252516.1

15. SCYSSL
   2 Reduced glutathione + S-Sulfo-L-cysteine <=> L-Cysteine + Oxidized glutathione + H+ + Sulfite  (cytosol)

16. O succinylhomoserine lyase  L cysteine
   L-Cysteine + O-Succinyl-L-homoserine => H+ + Succinate + L Cystathionine  (cytosol)

17. Cystathionine g lyase
   H2O + L Cystathionine => 2-Oxobutanoate + L-Cysteine + Ammonium  (cytosol)
   Genes: WP_010249963.1